Citrate cycle (TCA cycle) - Acetivibrio thermocellus ATCC 27405
KEGG pathway cth00020
Organism: Acetivibrio thermocellus ATCC 27405 (Prokaryotes > Bacteria > Clostridia > Acetivibrio)
The steps and any description are KEGG's general ones. This genome's genes are matched to them by orthology.
Class: Metabolism > Carbohydrate metabolism

The citrate cycle (TCA cycle, Krebs cycle) is an important aerobic pathway for the final steps of the oxidation of carbohydrates and fatty acids. The cycle starts with acetyl-CoA, the activated form of acetate, derived from glycolysis and pyruvate oxidation for carbohydrates and from beta oxidation of fatty acids. The two-carbon acetyl group in acetyl-CoA is transferred to the four-carbon compound of oxaloacetate to form the six-carbon compound of citrate. In a series of reactions two carbons in citrate are oxidized to CO2 and the reaction pathway supplies NADH for use in the oxidative phosphorylation and other metabolic processes. The pathway also supplies important precursor metabolites including 2-oxoglutarate. At the end of the cycle the remaining four-carbon part is transformed back to oxaloacetate. According to the genome sequence data, many organisms seem to lack genes for the full cycle, but contain genes for specific segments.

[Citrate cycle, first carbon oxidation, oxaloacetate => 2-oxoglutarate (module M00010, complete in this genome)]
1. Oxaloacetate + Acetyl-CoA <=> Citrate. Citrate + CoA <=> Acetyl-CoA + H2O + Oxaloacetate (R00351, EC 2.3.3.1, 2.3.3.3, 2.3.3.5). Catalysed by citrate synthase: Cthe_3027; citrate (Re)-synthase: Cthe_3157.
2. Citrate <=> Isocitrate. Citrate <=> cis-Aconitate + H2O (R01325, EC 4.2.1.3). Catalysed by aconitate hydratase: Cthe_3158. Then: Isocitrate <=> cis-Aconitate + H2O (R01900, EC 4.2.1.3). Catalysed by aconitate hydratase: Cthe_3158. Alternatively: Citrate <=> Isocitrate (R01324, EC 4.2.1.3). Catalysed by aconitate hydratase: Cthe_3158.
3. Isocitrate => 2-Oxoglutarate. Isocitrate + NADP+ <=> Oxalosuccinate + NADPH + H+ (R01899, EC 1.1.1.42). Catalysed by isocitrate dehydrogenase: Cthe_0285. Then: Oxalosuccinate <=> 2-Oxoglutarate + CO2 (R00268, EC 1.1.1.42). Catalysed by isocitrate dehydrogenase: Cthe_0285. Alternatively: Isocitrate + NADP+ <=> 2-Oxoglutarate + CO2 + NADPH + H+ (R00267, EC 1.1.1.42). Catalysed by isocitrate dehydrogenase: Cthe_0285.

[Further reactions]
- 2-Oxoglutarate <=> Succinyl-CoA. 2 Reduced ferredoxin + Succinyl-CoA + CO2 + 2 H+ <=> 2 Oxidized ferredoxin + 2-Oxoglutarate + CoA (R01197, EC 1.2.7.11, 1.2.7.3). Catalysed by 2-oxoglutarate/2-oxoacid ferredoxin oxidoreductase subunit alpha: Cthe_0866; 2-oxoglutarate/2-oxoacid ferredoxin oxidoreductase subunit beta: Cthe_0865; 2-oxoglutarate ferredoxin oxidoreductase subunit delta: Cthe_0867; 2-oxoglutarate ferredoxin oxidoreductase subunit gamma: Cthe_0864.
- Fumarate <=> (S)-Malate. (S)-Malate <=> Fumarate + H2O (R01082, EC 4.2.1.2). Catalysed by fumarate hydratase subunit alpha: Cthe_3090; fumarate hydratase subunit beta: Cthe_3091.
- Pyruvate <=> Acetyl-CoA. 2 Reduced ferredoxin + Acetyl-CoA + CO2 + 2 H+ <=> 2 Oxidized ferredoxin + Pyruvate + CoA (R01196, EC 1.2.7.1, 1.2.7.11). Catalysed by pyruvate ferredoxin oxidoreductase alpha subunit: Cthe_2392, Cthe_2796; pyruvate ferredoxin oxidoreductase beta subunit: Cthe_2393, Cthe_2797; pyruvate ferredoxin oxidoreductase delta subunit: Cthe_2391, Cthe_2795; pyruvate ferredoxin oxidoreductase gamma subunit: Cthe_2390, Cthe_2794; 2-oxoglutarate/2-oxoacid ferredoxin oxidoreductase subunit alpha: Cthe_0866; 2-oxoglutarate/2-oxoacid ferredoxin oxidoreductase subunit beta: Cthe_0865; pyruvate-ferredoxin/flavodoxin oxidoreductase: Cthe_3120.
- Oxaloacetate => Phosphoenolpyruvate. GTP + Oxaloacetate <=> GDP + Phosphoenolpyruvate + CO2 (R00431, EC 4.1.1.32). Catalysed by phosphoenolpyruvate carboxykinase (GTP): Cthe_2874.
- Oxaloacetate => Phosphoenolpyruvate. ITP + Oxaloacetate <=> IDP + Phosphoenolpyruvate + CO2 (R00726, EC 4.1.1.32). Catalysed by phosphoenolpyruvate carboxykinase (GTP): Cthe_2874.

[Compounds on the reference map, across all species]
Pyruvate; Acetyl-CoA; 2-Oxoglutarate; Oxaloacetate; Succinate; Thiamin diphosphate; Phosphoenolpyruvate; Succinyl-CoA; Fumarate; (S)-Malate; Citrate; Isocitrate; cis-Aconitate; 2-(alpha-Hydroxyethyl)thiamine diphosphate; Oxalosuccinate; 3-Carboxy-1-hydroxypropyl-ThPP; Enzyme N6-(lipoyl)lysine; Enzyme N6-(dihydrolipoyl)lysine; [Dihydrolipoyllysine-residue succinyltransferase] S-succinyldihydrolipoyllysine; [Dihydrolipoyllysine-residue acetyltransferase] S-acetyldihydrolipoyllysine

[Modules complete in this genome]
- Citrate cycle, first carbon oxidation, oxaloacetate => 2-oxoglutarate (M00010)
- Pyruvate oxidation, pyruvate => acetyl-CoA (M00307)

[Related pathways]
- Glycolysis / Gluconeogenesis; Ascorbate and aldarate metabolism; Fatty acid biosynthesis; Fatty acid degradation; Oxidative phosphorylation; Arginine biosynthesis; Alanine, aspartate and glutamate metabolism; Valine, leucine and isoleucine degradation; Tyrosine metabolism; D-Amino acid metabolism; Glyoxylate and dicarboxylate metabolism
